Protoporphyrin-IX biosynthesis in Candidatus Kinetoplastidibacterium stringomonadis TCC290E

Class: Porphyrin-containing compound metabolism. Proteins placed by automatic annotation (unreviewed entries).

Sub-pathway: 5-aminolevulinate from L-glutamyl-tRNA(Glu)
Step 1 of 2: glutamyl-tRNA reductase (EC 1.2.1.70). Genes: hemA (CONE_0283, M1LR92)
  (S)-4-amino-5-oxopentanoate + tRNA(Glu) + NADP(+) = L-glutamyl-tRNA(Glu) + NADPH + H(+) [RHEA:12344]
Step 2 of 2: glutamate-1-semialdehyde 2,1-aminomutase (EC 5.4.3.8). Genes: hemL (CONE_0055, M1L7P0)
  (S)-4-amino-5-oxopentanoate = 5-aminolevulinate [RHEA:14265]

Sub-pathway: coproporphyrinogen-III from 5-aminolevulinate
Step 1 of 4: porphobilinogen synthase (EC 4.2.1.24). Genes: CONE_0146 (M1L7X2)
  2 5-aminolevulinate = porphobilinogen + 2 H2O + H(+) [RHEA:24064]
Step 2 of 4: hydroxymethylbilane synthase (EC 2.5.1.61). Genes: hemC (CONE_0427, M1L6L5)
  4 porphobilinogen + H2O = hydroxymethylbilane + 4 NH4(+) [RHEA:13185]
Step 4 of 4: uroporphyrinogen decarboxylase (EC 4.1.1.37). Genes: hemE (CONE_0267, M1M7R8)
  uroporphyrinogen III + 4 H(+) = coproporphyrinogen III + 4 CO2 [RHEA:19865]
